(R)-pantothenate biosynthesis in Nocardioides luti

Class: Cofactor biosynthesis. Proteins placed by automatic annotation (unreviewed entries).

Sub-pathway: (R)-pantoate from 3-methyl-2-oxobutanoate
Step 1 of 2: 3-methyl-2-oxobutanoate hydroxymethyltransferase (EC 2.1.2.11). Genes: panB (H5V45_21215, A0A7X0RKJ4)
  (6R)-5,10-methylene-5,6,7,8-tetrahydrofolate + 3-methyl-2-oxobutanoate + H2O = 2-dehydropantoate + (6S)-5,6,7,8-tetrahydrofolate [RHEA:11824]
Step 2 of 2: 2-dehydropantoate 2-reductase (EC 1.1.1.169). Genes: H5V45_12795 (A0A7X0VBA5)
  (R)-pantoate + NADP(+) = 2-dehydropantoate + NADPH + H(+) [RHEA:16233]

Sub-pathway: beta-alanine from L-aspartate
Step 1 of 1: aspartate 1-decarboxylase (EC 4.1.1.11). Genes: panD (H5V45_08865, A0A7X0VAC2)
  L-aspartate + H(+) = beta-alanine + CO2 [RHEA:19497]

Sub-pathway: (R)-pantothenate from (R)-pantoate and beta-alanine
Step 1 of 1: pantoate--beta-alanine ligase (AMP-forming) (EC 6.3.2.1). Genes: panC (H5V45_08870, A0A7X0VAZ0)
  (R)-pantoate + beta-alanine + ATP = (R)-pantothenate + AMP + diphosphate + H(+) [RHEA:10912]
